Amino acid metabolism > degradation > branched-chain amino acid > isoleucine > 3-hydroxypropionate dehydrogenase
Oryza sativa Kitaake, MapMan bin assignment (PLAZA 5.0)

Identifier: 4.2.7.7.1
Parent bin: Amino acid metabolism > degradation > branched-chain amino acid > isoleucine

Genes assigned to this bin (1):
- OsKitaake06g252100
